Organism: Methanosarcina barkeri MS. Proteins placed by automatic annotation (unreviewed entries).

Sub-pathway: acetyl-CoA from acetate
Step 1 of 2: acetate kinase (EC 2.7.2.1). Genes: ackA (MSBRM_2524, A0A0E3QVK2)
  acetate + ATP = acetyl phosphate + ADP [RHEA:11352]

Pathway: acetyl-CoA biosynthesis (metabolic intermediate biosynthesis) in Methanosarcina barkeri MS.
